Organism: Neobacillus piezotolerans. Proteins placed by automatic annotation (unreviewed entries).

Sub-pathway: (4-hydroxyphenyl)pyruvate from prephenate (NAD(+) route)
Step 1 of 1: prephenate dehydrogenase (EC 1.3.1.12). Genes: DRW41_12490 (A0A3D8GPZ5)
  prephenate + NAD(+) = 3-(4-hydroxyphenyl)pyruvate + CO2 + NADH [RHEA:13869]

Pathway: L-tyrosine biosynthesis (amino-acid biosynthesis) in Neobacillus piezotolerans.
